Protein modification > targeting peptide maturation > mitochondrion > preprotein processing peptidase (ICP55)
Oryza sativa Kitaake, MapMan bin assignment (PLAZA 5.0)

Identifier: 18.11.2.3
Parent bin: Protein modification > targeting peptide maturation > mitochondrion

Genes assigned to this bin (2):
- OsKitaake12g178400
- OsKitaake02g095000
